Pathway: Protein export - Cellulomonas fengjieae
KEGG pathway cfen03060
Organism: Cellulomonas fengjieae (Prokaryotes > Bacteria > Actinomycetota > Cellulomonas)
The steps and any description are KEGG's general ones. This genome's genes are matched to them by orthology.
Class: Genetic Information Processing > Folding, sorting and degradation

Genes
secY (KG102_13340): preprotein translocase subunit SecY [K03076]
secE (KG102_13530): preprotein translocase subunit SecE [K03073]
secG (KG102_08510): preprotein translocase subunit SecG [K03075]
secD (KG102_09550): protein translocase subunit SecD [K03072]
secF (KG102_09545): protein translocase subunit SecF [K03074]
yidC (KG102_18650): membrane protein insertase YidC [K03217]
secA (KG102_11735): preprotein translocase subunit SecA [K03070; EC 7.4.2.8]
ffh (KG102_06435): signal recognition particle protein [K03106; EC 3.6.5.4]
ffs (KG102_15695): signal recognition particle sRNA small type [K01983]
ftsY (KG102_06415): signal recognition particle-docking protein FtsY [K03110]
tatC (KG102_09105): twin-arginine translocase subunit TatC [K03118]
lepB (KG102_06470): signal peptidase I [K03100; EC 3.4.21.89]
KG102_07145: signal peptidase II [K03101; EC 3.4.23.36]
